Glycolysis in Massilistercora timonensis Marseille-P3756

Genome GCF_900312975.1 (Clostridia); 11 of 18 orthologous groups present.

- Pgi, Glucose-6-phosphate isomerase (COG0166; EC 5.3.1.9): C9996_RS06760 (WP_106789305.1, 449 aa)
  alpha-D-glucose 6-phosphate = beta-D-fructose 6-phosphate
- PfkA, 6-phosphofructokinase, ATP- or PPi-dependent (COG0205; EC 2.7.1.11;EC 2.7.1.90): C9996_RS04505 (WP_106788927.1, 325 aa), C9996_RS08455 (WP_106789547.1, 358 aa), C9996_RS10790 (WP_106789949.1, 415 aa), C9996_RS10810 (WP_106789953.1, 407 aa)
  beta-D-fructose 6-phosphate + ATP = beta-D-fructose 1,6-bisphosphate + ADP + H(+); beta-D-fructose 6-phosphate + diphosphate = beta-D-fructose 1,6-bisphosphate + phosphate + H(+)
- RbsK, 6-phosphofructokinase, ribokinase family (COG0524; EC 2.7.1.11): C9996_RS02150 (WP_106788568.1, 297 aa), C9996_RS03920 (WP_106788827.1, 318 aa), C9996_RS05935 (WP_106789152.1, 294 aa), C9996_RS06010 (WP_106789165.1, 300 aa), C9996_RS06120 (WP_106789186.1, 298 aa)
  beta-D-fructose 6-phosphate + ATP = beta-D-fructose 1,6-bisphosphate + ADP + H(+)
- Fba, Fructose bisphosphate aldolase, class II (COG0191; EC 4.1.2.13): C9996_RS04470 (WP_106790512.1, 288 aa)
  beta-D-fructose 1,6-bisphosphate = D-glyceraldehyde 3-phosphate + dihydroxyacetone phosphate
- TpiA, Triosephosphate isomerase (COG0149; EC 5.3.1.1): C9996_RS01465 (WP_106788406.1, 249 aa), C9996_RS04490 (WP_106788924.1, 259 aa)
  D-glyceraldehyde 3-phosphate = dihydroxyacetone phosphate
- GapA, Glyceraldehyde-3-phosphate dehydrogenase (COG0057; EC 1.2.1.12): C9996_RS01475 (WP_106788409.1, 337 aa)
  D-glyceraldehyde 3-phosphate + phosphate + NAD(+) = (2R)-3-phospho-glyceroyl phosphate + NADH + H(+)
- Pgk, 3-phosphoglycerate kinase (COG0126; EC 2.7.2.3): C9996_RS01470 (WP_106788408.1, 397 aa)
  (2R)-3-phosphoglycerate + ATP = (2R)-3-phospho-glyceroyl phosphate + ADP
- GpmI, Phosphoglycerate mutase, BPG-independent (COG0696; EC 5.4.2.12): C9996_RS01450 (WP_106788402.1, 511 aa)
  (2R)-2-phosphoglycerate = (2R)-3-phosphoglycerate
- ApgM, Phosphoglycerate mutase, BPG-independent, archaeal type (COG3635; EC 5.4.2.12): C9996_RS03260 (WP_106788768.1, 403 aa)
  (2R)-2-phosphoglycerate = (2R)-3-phosphoglycerate
- Eno, Enolase (COG0148; EC 4.2.1.11): C9996_RS04140 (WP_106790509.1, 423 aa), C9996_RS06060 (WP_106789174.1, 426 aa), C9996_RS06065 (WP_106789175.1, 427 aa)
  (2R)-2-phosphoglycerate = phosphoenolpyruvate + H2O
- PykF, Pyruvate kinase (COG0469; EC 2.7.1.40): C9996_RS00110 (WP_106788106.1, 478 aa)
  pyruvate + ATP = phosphoenolpyruvate + ADP + H(+)
Not found in this genome: Glk (COG0837), Hxk (COG5026), OxdD (COG2140), Pfk2 (COG4809), Fba1 (COG3588), FbaB (COG1830), GpmA (COG0588)
